Vesicle trafficking > post-Golgi trafficking > target membrane fusion > regulation > regulatory protein (VPS45)
Spirodela polyrhiza, MapMan bin assignment (PLAZA 5.0)

Identifier: 22.3.5.2.1
Parent bin: Vesicle trafficking > post-Golgi trafficking > target membrane fusion > regulation

Genes assigned to this bin (1):
- Spipo19G0010500
